Pathway: beta-Alanine metabolism - Paraphotobacterium marinum
KEGG pathway pmai00410
Organism: Paraphotobacterium marinum (Prokaryotes > Bacteria > other Gammaproteobacteria > Paraphotobacterium)
The steps and any description are KEGG's general ones. This genome's genes are matched to them by orthology.
Class: Metabolism > Metabolism of other amino acids

[Reactions]
* beta-Alanine => Pantothenate. ATP + (R)-Pantoate + beta-Alanine <=> AMP + Diphosphate + Pantothenate (R02473, EC 6.3.2.1). Catalysed by pantoate--beta-alanine ligase: CF386_01980.
* L-Aspartate => beta-Alanine. L-Aspartate <=> beta-Alanine + CO2 (R00489, EC 4.1.1.15). Catalysed by glutamate decarboxylase: CF386_00020.
